HepG2 (ecModels, cell_lines): ROS detoxification
Organism: Homo sapiens
7 reactions and 3 genes.

- 2 H+ + 2 O2- → H2O2 + O2 in the cytosol. HMR_3960 (EC 1.15.1.1), encoded by SOD2 or SOD1.
- 2 H2O2 → 2 H2O + O2 in the cytosol. HMR_3980 (EC 1.11.1.6), encoded by CAT.
- 2 H2O2 → 2 H2O + O2 in the mitochondria. HMR_3982 (EC 1.11.1.6), encoded by CAT.
- bilirubin + bilirubin-bisglucuronoside → 2 bilirubin-monoglucuronoside in the endoplasmic reticulum. HMR_4767 (EC 2.4.1.95), no gene assigned.
- 2 H+ + 2 O2- → H2O2 + O2 in the mitochondria. HMR_8410 (EC 1.15.1.1), encoded by SOD2.
- 2 H+ + 2 O2- → H2O2 + O2 in the nucleus. HMR_8413 (EC 1.15.1.1), encoded by SOD1.
- 2 H+ + 2 O2- → H2O2 + O2 in the peroxisome. HMR_8415 (EC 1.15.1.1), encoded by SOD1.

Genes: SOD2, SOD1, CAT